Organism: Physcomitrella patens
Source: MossCyc enzyme list, placed on PMN pathways by enzyme name (computationally predicted pathway/genome database)

Steps:
1. L-homoserine + ATP => H+ + O-phospho-L-homoserine + ADP (EC 2.7.1.39)
   enzyme: homoserine kinase, encoded by Pp3c5_14900
2. O-phospho-L-homoserine + H2O => phosphate + L-threonine (EC 4.2.3.1)
   enzyme: threonine synthase, encoded by Pp3c20_7040, Pp3c23_19710, Pp3c8_16970, Pp3c24_17380

Genes (5): Pp3c5_14900, Pp3c20_7040, Pp3c23_19710, Pp3c8_16970, Pp3c24_17380

This is the pathway L-threonine biosynthesis

Identifier: HOMOSER-THRESYN-PWY
Pathway class: L-threonine Biosynthesis
Part of: superpathway of L-threonine biosynthesis; superpathway of L-isoleucine biosynthesis I; superpathway of L-lysine, L-threonine and L-methionine biosynthesis II
Linked pathways: L-threonine -> L-isoleucine biosynthesis I (from threonine); L-homoserine -> L-homoserine biosynthesis
Evidence in the reference record: experimental

Summary (from the reference record of this pathway):
General Background: The amino-acid L-aspartate is central to the synthesis of several other amino-acids (see superpathway of lysine, threonine and methionine biosynthesis II), amongst those is L-threonine. Although the pathway presented here starts from L-homoserine, the branch point in aspartate metabolism leading to threonine is O-phospho-L-homoserine. The conversion of L-homoserine into L-threonine involves two enzymes: homoserine kinase and threonine synthase. Both of these steps are catalyzed in the chloroplast.
